Photobacterium_phosphoreum_S22_bc18_testmultiplegenomes (TheMEMOLab/SalmonMicrobialGenomeAtlas_SMGA): Biotin metabolism
Organism: Photobacterium phosphoreum
7 reactions and 8 genes.

reaction | equation | compartment | EC | gene rule | PMID
8-amino-7-oxononanoate synthase | L-alanine + H+ + Pimeloyl-CoA ⇌ 8-Amino-7-oxononanoate + CO2 + CoA | cytosol | 2.3.1.47 | Photobacterium_phosphoreum_S22_bc18__testmultiplegenomes.RAST.CDS.699 | -
adenosylmethionine-8-amino-7-oxononanoate transaminase | 8-Amino-7-oxononanoate + S-Adenosyl-L-methionine ⇌ S-Adenosyl-4-methylthio-2-oxobutanoate + 7,8-Diaminononanoate | cytosol | 2.6.1.62 | Photobacterium_phosphoreum_S22_bc18__testmultiplegenomes.RAST.CDS.697 | -
dethiobiotin synthase | ATP + CO2 + 7,8-Diaminononanoate → ADP + Dethiobiotin + 3 H+ + phosphate | cytosol | 6.3.3.3 | Photobacterium_phosphoreum_S22_bc18__testmultiplegenomes.RAST.CDS.701 | -
biotin-[acetyl-CoA-carboxylase] ligase, irreversible | Biotinyl-5-AMP + Diphosphate → ATP + Biotin + H+ | cytosol | - | Photobacterium_phosphoreum_S22_bc18__testmultiplegenomes.RAST.CDS.2740 | -
Biotin sulfoxide reductase | d-biotin d-sulfoxide + H+ + NADPH → Biotin + H2O + NADP+ | cytosol | 1.-.-.- | Photobacterium_phosphoreum_S22_bc18__testmultiplegenomes.RAST.CDS.1571 or Photobacterium_phosphoreum_S22_bc18__testmultiplegenomes.RAST.CDS.4287 | -
Holocarboxylase Synthestase (Biotin Protein Ligase) | Apocarboxylase (Lys residue) + Biotinyl-5-AMP → AMP + Holocarboxylase (biotin covalent bound to Lys residue of apoC) + H+ | cytosol | - | Photobacterium_phosphoreum_S22_bc18__testmultiplegenomes.RAST.CDS.2740 | -
biotin-carboxyl-carrier-protein:carbon-dioxide ligase (ADP-forming) | Holocarboxylase (biotin covalent bound to Lys residue of apoC) + ATP + Bicarbonate → ADP + Carboxybiotin-carboxyl-carrier protein + H+ + phosphate | cytosol | - | Photobacterium_phosphoreum_S22_bc18__testmultiplegenomes.RAST.CDS.2775 and Photobacterium_phosphoreum_S22_bc18__testmultiplegenomes.RAST.CDS.2740 and Photobacterium_phosphoreum_S22_bc18__testmultiplegenomes.RAST.CDS.2774 | -